EMBL GEMs Pontibacillus marinus BH030004 DSM 16465: Lysine biosynthesis
Organism: Pontibacillus marinus BH030004 DSM 16465
3 reactions and 2 genes.
The model file names no subsystems; reactions are grouped by the subsystem or pathway that their identifiers have in BiGG, VMH, KEGG or MetaCyc, so a group may be only a fragment of its pathway.

reaction | equation | compartment | EC | gene rule | PMID
THPAT: L-2,3,4,5-tetrahydrodipicolinate N2-acetyltransferase | Acetyl-CoA + H2O + 2,3,4,5-Tetrahydrodipicolinate -> CoA + N-Acetyl-L-2-amino-6-oxopimelate | cytosol | 2.3.1.89 | WP_027445849.1 | -
ADAPAT: E N-acetyl-L,L-diaminopimelate aminotransferase | L-Glutamate + N-Acetyl-L-2-amino-6-oxopimelate <-> 2-Oxoglutarate + N6-Acetyl-LL-2,6-diaminoheptanedioate | cytosol | 2.6.1.- | WP_027445727.1 | -
DAPDA: N-acetyl-L,L-diaminopimelate deacetylase | H2O + N6-Acetyl-LL-2,6-diaminoheptanedioate <-> LL-2,6-Diaminoheptanedioate + Acetate | cytosol | 3.5.1.47 | - | -